Protein biosynthesis > organelle machinery > plastidial ribosome > large ribosomal subunit proteome > component psRPL21
Beta vulgaris, MapMan bin assignment (PLAZA 5.0)

Identifier: 17.7.2.1.19
Parent bin: Protein biosynthesis > organelle machinery > plastidial ribosome > large ribosomal subunit proteome

Genes assigned to this bin (1):
- EL10Ac1g00084
